MapMan bin: Protein biosynthesis > ribosome biogenesis > rRNA biosynthesis > post-transcriptional rRNA modification > methylation > C/D small nucleolar ribonucleoprotein (snoRNP) rRNA methylation complex > methyltransferase component Nop1/fibrillarin
Species: Schrenkiella parvula
Database: MapMan bin assignment (PLAZA 5.0)
Identifier: 17.1.1.2.1.5.1
Parent bin: Protein biosynthesis > ribosome biogenesis > rRNA biosynthesis > post-transcriptional rRNA modification > methylation > C/D small nucleolar ribonucleoprotein (snoRNP) rRNA methylation complex

Genes assigned to this bin (2):
- Sp6g14680
- Sp7g23660
